A KEGG organism pathway
Organism: Eleginops maclovinus (Patagonian blennie) (Eukaryotes > Animals > Fishes > other Teleostei)
Derived from the reference map by orthology, which does not show that the pathway is active here.

Genes
* pop1 (134861803): ribonucleases P\/MRP protein subunit POP1 isoform X1 [K01164; EC 3.1.26.5]
* 134876347: 18S ribosomal RNA [K01979]
* 134876348: 18S ribosomal RNA [K01979]
* 134876357: 5.8S ribosomal RNA [K01986]
* 134861796: casein kinase II subunit alpha [K03097; EC 2.7.11.1]
* csnk2a2a (134862830): casein kinase 2, alpha prime polypeptide a isoform X1 [K03097; EC 2.7.11.1]
* csnk2a2b (134878687): casein kinase II subunit alpha' isoform X1 [K03097; EC 2.7.11.1]
* csnk2a4 (134883156): casein kinase II subunit alpha [K03097; EC 2.7.11.1]
* 134861653: casein kinase II subunit beta [K03115]
* csnk2b (134874873): casein kinase II subunit beta [K03115]
* eif6 (134882540): translation initiation factor 6 [K03264]
* pop5 (134873516): ribonuclease P\/MRP protein subunit POP5 [K03537; EC 3.1.26.5]
* pop4 (134863286): ribonuclease P protein subunit p29 [K03538; EC 3.1.26.5]
* rpp30 (134870501): ribonuclease P protein subunit p30 [K03539; EC 3.1.26.5]
* drosha (134883890): ribonuclease 3 isoform X1 [K03685; EC 3.1.26.3]
* gtpbp4 (134866274): nucleolar GTP-binding protein [K06943]
* riok1 (134865712): serine\/threonine-protein kinase RIO1 [K07178; EC 2.7.11.1]
* riok2 (134874149): serine\/threonine-protein kinase RIO2 [K07179; EC 2.7.11.1]
* nmd3 (134880752): 60S ribosomal export protein NMD3 [K07562]
* ran (134860207): GTP-binding nuclear protein Ran [K07936]
* rcl1 (134868181): RNA 3'-terminal phosphate cyclase-like protein [K11108]
* gar1 (134859554): H/ACA ribonucleoprotein complex subunit 1 [K11128]
* nhp2 (134872052): H/ACA ribonucleoprotein complex subunit 2 [K11129]
* dkc1 (134863753): H/ACA ribonucleoprotein complex subunit 4 [K11131; EC 5.4.99.-]
* nob1 (134863625): RNA-binding protein NOB1 [K11883]
* xrn1 (134866110): 5'-3' exoribonuclease 1 isoform X1 [K12618; EC 3.1.13.-]
* xrn2 (134877035): 5'-3' exoribonuclease 2 [K12619; EC 3.1.13.-]
* snu13b (134870528): SNU13 homolog, small nuclear ribonucleoprotein b (U4/U6.U5) [K12845]
* rexo2 (134871510): oligoribonuclease [K13288; EC 3.1.-.-]
* nxf1a (134859794): nuclear RNA export factor [K14284]
* nxt2 (134860371): NTF2-related export protein 1/2 [K14285]
* xpo1b (134858802): LOW QUALITY PROTEIN: exportin-1 [K14290]
* xpo1a (134865185): exportin-1 [K14290]
* nat10 (134883139): N-acetyltransferase 10 [K14521; EC 2.3.1.-]
* rpp38 (134861994): ribonuclease P protein subunit p38 [K14523; EC 3.1.26.5]
* rpp25l (134862298): ribonuclease P protein subunit p25-like protein [K14525; EC 3.1.26.5]
* 134863508: ribonuclease P protein subunit p25-like [K14525; EC 3.1.26.5]
* 134879825: ribonuclease P protein subunit p25-like protein [K14525; EC 3.1.26.5]
* pop7 (134875963): ribonuclease P protein subunit p20 [K14527; EC 3.1.26.5]
* rpp40 (134865713): ribonuclease P protein subunit p40 [K14530; EC 3.1.26.5]
* efl1 (134862513): ribosome assembly protein 1 [K14536; EC 3.6.5.-]
* gnl2 (134861720): nuclear GTP-binding protein [K14537]
* gnl3 (134882562): nuclear GTP-binding protein [K14538]
* gnl3l (134882687): nuclear GTP-binding protein [K14538]
* lsg1 (134869588): large subunit GTPase 1 [K14539; EC 3.6.1.-]
* nol6 (134873880): U3 small nucleolar RNA-associated protein 22 [K14544]
* rrp7a (134877423): ribosomal RNA-processing protein 7 [K14545]
* wdr43 (134881496): U3 small nucleolar RNA-associated protein 5 [K14546]
* utp4 (134881680): U3 small nucleolar RNA-associated protein 4 [K14548]
* utp15 (134874215): U3 small nucleolar RNA-associated protein 15 [K14549]
* heatr1 (134870319): U3 small nucleolar RNA-associated protein 10 [K14550]
* wdr75 (134867680): NET1-associated nuclear protein 1 (U3 small nucleolar RNA-associated protein 17) [K14552]
* utp18 (134878589): U3 small nucleolar RNA-associated protein 18 [K14553]
* wdr36 (134867949): U3 small nucleolar RNA-associated protein 21 [K14554]
* tbl3 (134877885): U3 small nucleolar RNA-associated protein 13 [K14555]
* wdr3 (134866828): U3 small nucleolar RNA-associated protein 12 [K14556]
* utp6 (134865305): U3 small nucleolar RNA-associated protein 6 [K14557]
* pwp2h (134860649): periodic tryptophan protein 2 [K14558]
* mphosph10 (134863527): U3 small nucleolar RNA-associated protein MPP10 [K14559]
* imp3 (134865708): U3 small nucleolar ribonucleoprotein protein IMP3 [K14560]
* imp4 (134873542): U3 small nucleolar ribonucleoprotein protein IMP4 [K14561]
* fbl (134861605): rRNA 2'-O-methyltransferase fibrillarin [K14563; EC 2.1.1.-]
* nop56 (134882525): nucleolar protein 56 [K14564]
* nop58 (134860937): nucleolar protein 58 [K14565]
* fcf1 (134881452): U3 small nucleolar RNA-associated protein 24 [K14566]
* si:dkey-251i10.3 (134867722): U3 small nucleolar RNA-associated protein 14 [K14567]
* emg1 (134861294): ribosomal RNA small subunit methyltransferase NEP1 [K14568; EC 2.1.1.260]
* bms1 (134870355): ribosome biogenesis protein BMS1 [K14569]
* 134864085: RNA exonuclease [K14570; EC 3.1.-.-]
* rexo1 (134870101): RNA exonuclease [K14570; EC 3.1.-.-]
* zgc:152968 (134874234): RNA exonuclease [K14570; EC 3.1.-.-]
* nvl (134858647): ribosome biogenesis ATPase [K14571]
* mdn1 (134877361): midasin [K14572]
* rbm28 (134883168): nucleolar protein 4 [K14573]
* sbds (134880743): ribosome maturation protein SDO1 [K14574]
* afg2a (134860215): ATPase family gene 2 protein homolog A [K14575]
* ak6 (134873297): adenylate kinase isoenzyme 6 [K18532; EC 2.7.4.3]

The pathway described above: Ribosome biogenesis in eukaryotes - Eleginops maclovinus (Patagonian blennie)
KEGG pathway emac03008
Class: Genetic Information Processing > Translation

Ribosomes are the cellular factories responsible for making proteins. In eukaryotes, ribosome biogenesis involves the production and correct assembly of four rRNAs and about 80 ribosomal proteins. It requires hundreds of factors not present in the mature particle. In the absence of these proteins, ribosome biogenesis is stalled and cell growth is terminated even under optimal growth conditions. The primary pre-rRNA transcript is assembled into the 90S pre-ribosome, which contains both 40S and 60S assembly factors. Within this complex, the pre-rRNA is cleaved. pre-60S ribosomes are subjected to several sequential processing steps in the nucleoplasm involving numerous assembly intermediates before it is exported to the cytoplasm and matured into the 60S ribosomal subunit. The pre-40S ribosome is matured to the small ribosomal subunit in the cytoplasm by cleavage.
